A KEGG organism pathway
Organism: Mustela putorius furo (domestic ferret) (Eukaryotes > Animals > Mammals > Carnivora)
The steps and any description are KEGG's general ones. This genome's genes are matched to them by orthology.

## Reactions
L-Selenocysteine => L-Alanine + Hydrogen selenide. L-Selenocysteine + Reduced acceptor <=> Hydrogen selenide + L-Alanine + Acceptor (R03599, EC 4.4.1.16). Catalysed by selenocysteine lyase: SCLY (101686413).
Hydrogen selenide => Selenophosphoric acid. ATP + Hydrogen selenide + H2O <=> AMP + Selenophosphoric acid + Orthophosphate (R03595, EC 2.7.9.3). Catalysed by selenide, water dikinase: SEPHS1 (101675304), SEPHS2 (101689693).
O-Phosphoseryl-tRNA(Sec) + Selenophosphoric acid => L-Selenocysteinyl-tRNA(Sec). O-Phosphoseryl-tRNA(Sec) + Selenophosphoric acid + H2O <=> L-Selenocysteinyl-tRNA(Sec) + 2 Orthophosphate (R08224, EC 2.9.1.2). Catalysed by O-phospho-L-seryl-tRNASec:L-selenocysteinyl-tRNA synthase: SEPSECS (101688017).
Selenate => Adenylyl selenate. ATP + Selenate <=> Diphosphate + Adenylyl selenate (R04929, EC 2.7.7.4). Catalysed by 3'-phosphoadenosine 5'-phosphosulfate synthase: PAPSS1 (101693533), PAPSS2 (101693878).
Se-Methyl-L-selenocysteine => Methaneselenol. Se-Methyl-L-selenocysteine + H2O <=> Pyruvate + Ammonia + Methaneselenol (R09366, EC 4.4.1.1, 4.4.1.13). Catalysed by kynurenine---oxoglutarate transaminase / cysteine-S-conjugate beta-lyase / glutamine---phenylpyruvate transaminase: KYAT3 (101674405), KYAT1 (101676221); cystathionine gamma-lyase: CTH (101675944).
Se-Methyl-L-selenocysteine => Methylselenopyruvate. Se-Methyl-L-selenocysteine + 4-Methylthio-2-oxobutanoic acid <=> Methylselenopyruvate + L-Methionine (R09373, EC 2.6.1.-). Catalysed by kynurenine---oxoglutarate transaminase / cysteine-S-conjugate beta-lyase / glutamine---phenylpyruvate transaminase: KYAT3, KYAT1.
L-Selenocystathionine => Selenohomocysteine. L-Selenocystathionine + H2O <=> Selenohomocysteine + Ammonia + Pyruvate (R04941, EC 4.4.1.13). Catalysed by kynurenine---oxoglutarate transaminase / cysteine-S-conjugate beta-lyase / glutamine---phenylpyruvate transaminase: KYAT3, KYAT1.
Selenohomocysteine => L-Selenomethionine. Selenohomocysteine + 5-Methyltetrahydropteroyltri-L-glutamate <=> L-Selenomethionine + Tetrahydropteroyltri-L-glutamate (R09365, EC 2.1.1.13). Catalysed by 5-methyltetrahydrofolate--homocysteine methyltransferase: MTR (101673472).
L-Selenomethionine => Methaneselenol. L-Selenomethionine + H2O <=> Methaneselenol + Ammonia + 2-Oxobutanoate (R04770, EC 4.4.1.1). Catalysed by cystathionine gamma-lyase: CTH.
L-Selenomethionine => Selenomethionyl-tRNA(Met). ATP + L-Selenomethionine + tRNA(Met) <=> AMP + Diphosphate + Selenomethionyl-tRNA(Met) (R04773, EC 6.1.1.10). Catalysed by methionyl-tRNA synthetase: MARS2 (101685169), MARS1 (101685278).
Selenite => Hydrogen selenide. Hydrogen selenide + 3 NADP+ + 3 H2O <=> Selenite + 3 NADPH + 5 H+ (R03596, EC 1.8.1.9). Catalysed by thioredoxin reductase (NADPH): TXNRD3 (101670659), TXNRD1 (101691726), TXNRD2 (101692191).
L-Seryl-tRNA(Sec) => O-Phosphoseryl-tRNA(Sec). L-Seryl-tRNA(Sec) + ATP <=> O-Phosphoseryl-tRNA(Sec) + ADP (R08223, EC 2.7.1.164). Catalysed by O-phosphoseryl-tRNA(Sec) kinase: PSTK (101675082).
Methylselenic acid => Methaneselenol. 2 NADPH + 2 H+ + Methylselenic acid <=> 2 NADP+ + 2 H2O + Methaneselenol (R09372, EC 1.8.1.9). Catalysed by thioredoxin reductase (NADPH): TXNRD3, TXNRD1, TXNRD2.

This pathway is Selenocompound metabolism - Mustela putorius furo (domestic ferret).
KEGG pathway mpuf00450
Class: Metabolism > Metabolism of other amino acids
